Pathway: Protein export - Brevibacillus borstelensis
KEGG pathway bbor03060
Organism: Brevibacillus borstelensis (Prokaryotes > Bacteria > Bacilli > Brevibacillus)
Projected from a reference pathway through KEGG orthologs, so not all of it need apply to this organism.
Only part of this genome's gene assignments is listed here.
Class: Genetic Information Processing > Folding, sorting and degradation

The protein export is the active transport of proteins from the cytoplasm to the exterior of the cell, or to the periplasmic compartment in Gram-negative bacteria. The sec dependent pathway is the general protein export system that transports newly synthesized proteins into or across the cell membrane. The translocation channel is formed from a conserved trimeric membrane protein complex, called the Sec61/SecY complex. The twin-arginine translocation (Tat) pathway is another protein transport system that transports folded proteins in bacteria, archaea, and chloroplasts. Many Tat systems comprise three functionally different membrane proteins, TatA, TatB, and TatC, but TatA and TatE seem to have overlapping functions, with TatA having by far the more important role.

## Genes
ffs (RFB14_26350): signal recognition particle 4.5S RNA [K01983]
secA2 (RFB14_02280): preprotein translocase subunit SecA [K03070; EC 7.4.2.8]
secE (RFB14_25490): preprotein translocase subunit SecE [K03073]
secF (RFB14_17440): preprotein translocase subunit SecF [K03074]
secG (RFB14_03005): preprotein translocase subunit SecG [K03075]
secY (RFB14_25290): preprotein translocase subunit SecY [K03076]
lepB (RFB14_06870): signal peptidase I [K03100; EC 3.4.21.89]
lepB (RFB14_10700): signal peptidase I [K03100; EC 3.4.21.89]
lepB (RFB14_10955): signal peptidase I [K03100; EC 3.4.21.89]
lspA (RFB14_10160): signal peptidase II [K03101; EC 3.4.23.36]
ffh (RFB14_10920): signal recognition particle subunit SRP54 [K03106; EC 3.6.5.4]
ftsY (RFB14_10910): fused signal recognition particle receptor [K03110]
tatC (RFB14_20110): sec-independent protein translocase protein TatC [K03118]
tatC (RFB14_23155): sec-independent protein translocase protein TatC [K03118]
tatC (RFB14_25665): sec-independent protein translocase protein TatC [K03118]
yajC (RFB14_17475): preprotein translocase subunit YajC [K03210]
secD (RFB14_17445): SecD/SecF fusion protein [K12257]
